One subsystem of Rhizophagus_irregularis_DAOM_181602=DAOM_197198_GEM (pwendering/RhiirGEM), a genome-scale metabolic model of Rhizophagus irregularis DAOM 181602=DAOM 197198: 207 reactions and 166 genes (part 1 of 2).

1. 4 guanidinobutanamide amidohydrolase, EC 3.5.1.4
   4_guanidinobutanamide + h2o <-> nh3 + 4_guanidinobutanoate  (cytoplasm)
   Genes: OCT59_014575
   KEGG R03180; MetaNetX MNXR95812

2. 3 hydroxy l kynurenine hydrolase, EC 3.7.1.3
   h2o + 3_hydroxykynurenine <-> l_alanine + 3_hydroxyanthranilate + h_plus  (cytoplasm)
   Genes: OCT59_005619
   KEGG R02668; MetaNetX MNXR100656

3. gamma glutamyltransferase, EC 2.3.2.2
   gsh + l_alanine <-> cys_gly + l gamma glutamyl l alanine  (cytoplasm)
   Genes: OCT59_018403
   MetaNetX MNXR100451
   Note: Gibbs_energy_from_MetaCyc

4. l cysteinylglycine dipeptidase, EC 3.4.11.1
   cys_gly + h2o -> glycine + l_cysteine  (cytoplasm)
   Genes: GLOIN_2v1629844 or OCT59_023002 or GLOIN_2v1623454
   KEGG R00899; MetaNetX MNXR95828

5. l threonine acetaldehyde lyase glycine forming, EC 4.1.2.48
   glycine + acetaldehyde <-> l_threonine  (cytoplasm)
   Genes: OCT59_012233
   KEGG R00751; MetaNetX MNXR104833

6. threonine dehydrogenase, EC 1.1.1.103
   nad + l_threonine <-> nadh + h_plus + 2 amino acetoacetate  (cytoplasm)
   Genes: OCT59_010561
   MetaNetX MNXR133212

7. shikimate nadp plus 3 oxidoreductase, EC 1.1.1.25, 1.1.1.282
   nadph + 3_dehydroshikimate + h_plus <-> shikimate + nadp  (cytoplasm)
   Genes: OCT59_021636
   KEGG R02413; MetaNetX MNXR104378

8. atp shikimate 3 phosphotransferase, EC 2.7.1.71
   shikimate + atp <-> 3_phosphoshikimate + adp + h_plus  (cytoplasm)
   Genes: OCT59_021636
   KEGG R02412; MetaNetX MNXR104379

9. phosphoenolpyruvate 3 phosphoshikimate 5 o 1 carboxyvinyl transferase, EC 2.5.1.19
   3_phosphoshikimate + phosphoenolpyruvate <-> 5 o 1 carboxyvinyl 3 phosphoshikimate + phosphate  (cytoplasm)
   Genes: OCT59_021636
   KEGG R03460; MetaNetX MNXR103226

10. 5 o 1 carboxyvinyl 3 phosphoshikimate phosphate lyase chorismate forming, EC 4.2.3.5
   5 o 1 carboxyvinyl 3 phosphoshikimate + h_plus -> phosphate + chorismate  (cytoplasm)
   Genes: OCT59_000041
   KEGG R01714; MetaNetX MNXR96709

11. chorismate pyruvatemutase, EC 5.4.99.5
   chorismate <-> prephenate  (cytoplasm)
   Genes: OCT59_000050
   KEGG R01715; MetaNetX MNXR96708

12. prephenate hydro lyase, EC 4.2.1.51
   prephenate + h_plus <-> co2 + phenylpyruvate + h2o  (cytoplasm)
   Genes: OCT59_011381
   KEGG R01373

13. phenylpyruvate carboxy lyase phenylacetaldehyde forming, EC 4.1.1.43, 4.1.4.3
   phenylpyruvate + h_plus <-> co2 + alpha_tolualdehyde  (cytoplasm)
   Genes: OCT59_014553
   KEGG R01377; MetaNetX MNXR125761

14. glutamate prephenate aminotransferase, EC 2.6.1.79
   l_glutamate + prephenate -> 2_oxoglutarate + l_arogenate  (cytoplasm)
   Genes: OCT59_016702
   KEGG R07276

15. 3 sulfino l alanine 2 oxoglutarate aminotransferase, EC 2.6.1.1
   2_oxoglutarate + 3_sulfinoalanine <-> 3_sulfinopyruvate + l_glutamate  (cytoplasm)
   Genes: OCT59_022430
   KEGG R02619; MetaNetX MNXR107620

16. 3 sulfinopyruvate hydrolysis, EC 3.13.1.-
   3_sulfinopyruvate + h2o -> pyruvate + sulfite  (cytoplasm)
   KEGG R04861; MetaNetX MNXR94981
   Note: spontaneous;Gibbs_energy_from_MetaCyc

17. chorismate pyruvate lyase amino accepting, EC 4.1.3.27
   l_glutamine + chorismate <-> l_glutamate + pyruvate + anthranilate + h_plus  (cytoplasm)
   Genes: OCT59_019951
   KEGG R00986; MetaNetX MNXR95843

18. l glutamine d fructose 6 phosphate isomerase deaminating, EC 2.6.1.16
   l_glutamine + d fructose 6 phosphate <-> l_glutamate + d glucosamine phosphate  (cytoplasm)
   Genes: OCT59_023033
   KEGG R00768

19. histidinol phosphate aminotransferase, EC 2.6.1.9
   imidazole acetol phosphate + l_glutamate + h_plus <-> 2_oxoglutarate + l histidinol phosphate  (cytoplasm)
   Genes: OCT59_018540 or OCT59_016534
   KEGG R03243

20. 3 phosphoserine 2 oxoglutarate aminotransferase, EC 2.6.1.52
   l_glutamate + 3_phosphonooxypyruvate + h_plus <-> 2_oxoglutarate + phosphoserine  (cytoplasm)
   Genes: OCT59_014627 or OCT59_014627
   KEGG R04173; MetaNetX MNXR103225

21. l ornithine 2 oxo acid aminotransferase, EC 2.6.1.13
   ornithine + 2_oxoglutarate <-> l_glutamate + l glutamate 5 semialdehyde  (cytoplasm)
   Genes: OCT59_008184
   KEGG R00667; MetaNetX MNXR102220

22. l aspartate l glutamine amido ligase amp forming, EC 6.3.5.4
   l_glutamine + l_aspartate + atp + h2o <-> l_glutamate + l_asparagine + ppi + amp + h_plus  (cytoplasm)
   Genes: OCT59_019776
   KEGG R00578; MetaNetX MNXR96059

23. l valine 2 oxoglutarate aminotransferase m0, EC 2.6.1.42, 2.6.1.6
   l_valine + 2_oxoglutarate <-> l_glutamate + 3 methyl 2 oxobutanoate  (cytoplasm)
   Genes: OCT59_029754
   KEGG R01214; MetaNetX MNXR96230

24. l aspartate 2 oxoglutarate aminotransferase, EC 2.6.1.1
   l_aspartate + 2_oxoglutarate <-> l_glutamate + oxaloacetate  (cytoplasm)
   Genes: OCT59_022430
   KEGG R00355; MetaNetX MNXR96079

25. n6 l 1 3 dicarboxypropyl l lysine nadp plus oxidoreductase, EC 1.5.1.10
   l_glutamate + nadph + h_plus + 2 aminoadipate 6 semialdehyde <-> nadp + h2o + saccharopine  (cytoplasm)
   Genes: OCT59_020587 or OCT59_020587
   KEGG R02315; MetaNetX MNXR104236
   Note: Gibbs_energy_from_MetaCyc

26. n6 l 1 3 dicarboxypropyl l lysine nad plus oxidoreductase l lysine forming, EC 1.5.1.7
   nad + h2o + saccharopine -> nadh + 2_oxoglutarate + l_lysine + h_plus  (cytoplasm)
   Genes: OCT59_008247
   KEGG R00715; MetaNetX MNXR104237

27. n6 l 1 3 dicarboxypropyl l lysine nadp plus oxidoreductase l lysine forming, EC 1.5.1.8
   2_oxoglutarate + l_lysine + nadph + h_plus -> nadp + h2o + saccharopine  (cytoplasm)
   Genes: OCT59_020587
   KEGG R00716; MetaNetX MNXR104238
   Note: wolfpsort_cytosol

28. n2 acetyl l ornithine 2 oxoglutarate aminotransferase, EC 2.6.1.11
   l_glutamate + 2 acetamido 5 oxopentanoate <-> 2_oxoglutarate + n_acetylornithine  (cytoplasm)
   Genes: OCT59_016332
   KEGG R02283; MetaNetX MNXR95388

29. 4 hydroxy l glutamate 2 oxoglutarate aminotransferase, EC 2.6.1.23
   4 hydroxy l glutamate + 2_oxoglutarate <-> l_glutamate + 4 hydroxy 2 oxoglutarate  (cytoplasm)
   Genes: OCT59_022430
   KEGG R03266; MetaNetX MNXR108060

30. atp l glutamate 5 phosphotransferase, EC 2.7.2.11
   l_glutamate + atp <-> adp + l glutamyl 5 phosphate  (cytoplasm)
   Genes: OCT59_006407
   KEGG R00239; MetaNetX MNXR100277

31. glutamate 5 semialdehyde dehydrogenase, EC 1.2.1.41
   nadh + 2 h_plus + l glutamyl 5 phosphate -> nad + phosphate + l glutamate 5 semialdehyde  (cytoplasm)
   Genes: OCT59_007149
   KEGG R03313; MetaNetX MNXR99898
   Note: direction_from_MetaCyc

32. l glutamate 5 semialdehyde nad plus oxidoreductase, EC 1.2.1.88
   nad + l glutamate 5 semialdehyde + h2o -> l_glutamate + nadh + 2 h_plus  (cytoplasm)
   Genes: OCT59_030074
   KEGG R00245; MetaNetX MNXR103352

33. l glutamate ammonia ligase adp forming, EC 6.3.1.2
   nh3 + l_glutamate + atp -> l_glutamine + phosphate + adp  (cytoplasm)
   Genes: OCT59_019442 or OCT59_008095
   KEGG R00253; MetaNetX MNXR100024

34. imidazole glycerol phosphate synthase, EC 4.3.2.10
   l_glutamine + phosphoribulosylformimino aicar phosphate <-> d erythro imidazol glycerol phosphate + aicar + l_glutamate + h_plus  (cytoplasm)
   Genes: OCT59_022755
   KEGG R04558; MetaNetX MNXR145325

35. d erythro 1 imidazol 4 ylglycerol 3 phosphate hydro lyase, EC 4.2.1.19
   d erythro imidazol glycerol phosphate <-> imidazole acetol phosphate + h2o  (cytoplasm)
   Genes: OCT59_005641
   KEGG R03457; MetaNetX MNXR100813

36. 2 aminoadipate aminotransferase, EC 2.6.1.39
   l_glutamate + 2_oxoadipate <-> 2_oxoglutarate + l 2 aminoadipate  (cytoplasm)
   Genes: OCT59_016702
   KEGG R01939; MetaNetX MNXR95160

37. tyrosine aminotransferase, EC 2.6.1.1, 2.6.1.5, 2.6.1.27, 2.6.1.57
   2_oxoglutarate + l_tyrosine <-> l_glutamate + p_hydroxyphenylpyruvate  (cytoplasm)
   Genes: OCT59_005121
   KEGG R00734; MetaNetX MNXR105000

38. l leucine 2 oxoglutarate aminotransferase, EC 2.6.1.42
   l_glutamate + 4 methyl 2 oxopentanoate <-> 2_oxoglutarate + l_leucine  (cytoplasm)
   Genes: OCT59_029754
   KEGG R01090; MetaNetX MNXR96229

39. gamma aminobutyrate transaminase, EC 2.6.1.19
   2_oxoglutarate + gaba <-> l_glutamate + 4_oxobutanoate  (cytoplasm)
   Genes: OCT59_016332
   KEGG R01648; MetaNetX MNXR95186

40. methionine aminotransferase, EC 2.6.1.88
   l_methionine + 2_oxoglutarate <-> 4 methylthio 2 oxobutyrate + l_glutamate  (cytoplasm)
   Genes: OCT59_016702
   KEGG R07396; MetaNetX MNXR95923

41. 4 methylthio 2 oxobutyrate transaminase, EC 2.6.1.117
   l_glutamine + 4 methylthio 2 oxobutyrate -> l_methionine + 2_oxoglutaramate  (cytoplasm)
   Genes: OCT59_016702
   KEGG R07396; MetaNetX MNXR95923

42. atp l methionine s adenosyltransferase, EC 2.5.1.6
   l_methionine + atp + h2o + h_plus <-> phosphate + s adenosyl l methionine + ppi  (cytoplasm)
   Genes: OCT59_026321 or OCT59_016583
   KEGG R00177; MetaNetX MNXR101407

43. s adenosyl l methionine l histidine n methyltransferase, EC 2.1.1.-
   s adenosyl l methionine + l_histidine <-> s adenosyl homocysteine + 1_methylhistidine + h_plus  (cytoplasm)
   Genes: OCT59_028415 or OCT59_018852 or OCT59_021476
   KEGG R01159; MetaNetX MNXR141861

44. s adenosyl l homocysteine hydrolase, EC 3.3.1.1
   s adenosyl homocysteine + h2o -> homocysteine + adenosine  (cytoplasm)
   Genes: OCT59_023333 or OCT59_020551
   KEGG R00192; MetaNetX MNXR95492
   Note: direction_from_MetaCyc

45. l serine hydro lyase, EC 4.2.1.22
   homocysteine + l_serine <-> h2o + l_cystathionine  (cytoplasm)
   Genes: OCT59_010502
   KEGG R01290

46. l cystathionine cysteine lyase 2 oxobutanoate forming, EC 4.4.1.1
   h2o + l_cystathionine <-> nh3 + l_cysteine + 2_oxobutyrate  (cytoplasm)
   Genes: OCT59_018152
   KEGG R01001; MetaNetX MNXR134246

47. o succinylhomoserine thiol lyase, EC 2.5.1.48
   l_cysteine + o succinyl l homoserine <-> cystathionine + succinate + h_plus  (cytoplasm)
   Genes: OCT59_018399
   KEGG R02508; MetaNetX MNXR147659

48. o acetyl l homoserine succinate lyase adding cysteine, EC 2.5.1.48
   l_cysteine + o acetyl l homoserine <-> acetate + cystathionine + h_plus  (cytoplasm)
   Genes: OCT59_018399
   KEGG R03217; MetaNetX MNXR134353

49. n2 acetyl l ornithine amidohydrolase, EC 3.5.1.14, 3.5.1.16
   h2o + n_acetylornithine <-> acetate + ornithine  (cytoplasm)
   Genes: OCT59_004365
   KEGG R00669; MetaNetX MNXR95377

50. l ornithine carboxy lyase putrescine forming, EC 4.1.1.17
   ornithine + h_plus <-> putrescine + co2  (cytoplasm)
   Genes: OCT59_029635 or OCT59_029635
   KEGG R00670; MetaNetX MNXR102209

51. s adenosylmethioninamine putrescine 3 aminopropyltransferase, EC 2.5.1.16
   putrescine + s_adenosylmethioninamine <-> spermidine + 5_methylthioadenosine + h_plus  (cytoplasm)
   Genes: OCT59_029633
   KEGG R01920; MetaNetX MNXR95860

52. spermidine acceptor oxidoreductase, EC 1.5.99.6
   spermidine [cytoplasm] + h2o [cytoplasm] + ubiquinone_6 [mitochondrion] <-> 4_aminobutanal [cytoplasm] + 1 3 propanediamine [cytoplasm] + ubiquinol_6 [mitochondrion]
   Genes: OCT59_021403
   KEGG R01915; MetaNetX MNXR125767

53. 4 aminobutanal nad plus 1 oxidoreductase, EC 1.2.1.19
   nad + 4_aminobutanal + h2o <-> nadh + gaba + 2 h_plus  (cytoplasm)
   Genes: OCT59_023219
   KEGG R02549; MetaNetX MNXR95191

54. l homoserine nadp plus oxidoreductase, EC 1.1.1.3
   l aspartate 4 semialdehyde + nadph + h_plus -> l_homoserine + nadp  (cytoplasm)
   Genes: OCT59_018165
   KEGG R01775; MetaNetX MNXR100734
   Note: direction_from_MetaCyc; Gibbs_energy_from_MetaCyc

55. acetyl coa l homoserine o acetyltransferase, EC 2.3.1.31
   l_homoserine + acetyl_coa <-> o acetyl l homoserine + coa  (cytoplasm)
   Genes: OCT59_028185 or OCT59_028185
   KEGG R01776; MetaNetX MNXR100736

56. o acetyl l homoserine hydrogen sulfide s 3 amino 3 carboxypropyltransferase, EC 2.5.1.49
   o acetyl l homoserine + h2s -> acetate + homocysteine + h_plus  (cytoplasm)
   Genes: OCT59_006075
   KEGG R01287; MetaNetX MNXR95631
   Note: irreversible to eliminate SBC

57. s adenosyl l methionine l homocysteine s methyltransferase, EC 2.1.1.10
   homocysteine + s adenosyl l methionine -> l_methionine + s adenosyl homocysteine + h_plus  (cytoplasm)
   Genes: OCT59_010689
   KEGG R00650; MetaNetX MNXR100577

58. s adenosyl l methionine glycine n methyltransferase, EC 2.1.1.156, 2.1.1.162, 2.1.1.20
   glycine + s adenosyl l methionine <-> s adenosyl homocysteine + h_plus + sarcosine  (cytoplasm)
   Genes: OCT59_007745
   KEGG R00367; MetaNetX MNXR100391

59. fumarylacetoacetate hydrolase, EC 3.7.1.2
   fumarylacetoacetate + h2o <-> fumarate + acetoacetate + h_plus  (cytoplasm)
   Genes: OCT59_007399 or OCT59_007399
   KEGG R01364; MetaNetX MNXR99706

60. 2 nomega l argininosuccinate arginine lyase fumarate forming, EC 4.3.2.1
   l_argininosuccinate <-> fumarate + l_arginine  (cytoplasm)
   Genes: OCT59_008757
   KEGG R01086

61. l arginine amidinohydrolase, EC 3.5.3.1
   l_arginine + h2o -> urea + ornithine  (cytoplasm)
   Genes: OCT59_006371
   KEGG R00551; MetaNetX MNXR95945

62. ornithine carbamoyltransferase, EC 2.1.3.3
   carbamoylphosphate + ornithine <-> phosphate + citrulline  (cytoplasm)
   Genes: OCT59_019634
   KEGG R01398; MetaNetX MNXR102137

63. l citrulline l aspartate ligase amp forming, EC 6.3.4.5
   citrulline + l_aspartate + atp -> ppi + amp + l_argininosuccinate + h_plus  (cytoplasm)
   Genes: OCT59_022664 or OCT59_022664
   KEGG R01954; MetaNetX MNXR151338
   Note: GiASS; Gibbs_energy_from_MetaCyc; direction_from_MetaCyc

64. l serine hydro lyase adding 1 c indol 3 ylglycerol 3 phosphate l tryptophan and glyceraldehyde 3 phosphate forming, EC 4.2.1.20
   indoleglycerol_phosphate + l_serine <-> glyceraldehyde 3 phosphate + l_tryptophan + h2o + h_plus  (cytoplasm)
   Genes: OCT59_005384
   KEGG R02722; MetaNetX MNXR104343

65. l tryptophan oxygen 2 3 oxidoreductase decyclizing, EC 1.13.11.11, 1.13.11.52
   o2 + l_tryptophan <-> n_formylkynurenine  (cytoplasm)
   Genes: OCT59_017638
   KEGG R00678

66. n formyl l kynurenine amidohydrolase, EC 3.5.1.9
   n_formylkynurenine + h2o <-> l_kynurenine + formate + h_plus  (cytoplasm)
   Genes: OCT59_016702
   KEGG R01959

67. l kynurenine hydrolase, EC 3.7.1.3
   l_kynurenine + h2o -> l_alanine + anthranilate + h_plus  (cytoplasm)
   Genes: OCT59_005619
   KEGG R00987; MetaNetX MNXR100946

68. l amino acid oxidase, EC 1.4.3.2
   l_alanine + o2 + h2o -> nh3 + pyruvate + h2o2  (cytoplasm)
   Genes: OCT59_002300
   KEGG R01259; MetaNetX MNXR147218
   Note: direction_from_MetaCyc

69. glutamine pyruvate aminotransferase, EC 2.6.1.15
   l_glutamine + pyruvate <-> l_alanine + 2_oxoglutaramate  (cytoplasm)
   Genes: OCT59_005483
   KEGG R00576; MetaNetX MNXR105309
   Note: Rhodobacter sphaeroides gtlB

70. cytosolic non specific dipeptidase, EC 3.4.13.18
   h2o + ala_leu <-> l_alanine + l_leucine  (cytoplasm)
   Genes: OCT59_023187 or OCT59_023226 or OCT59_023225
   MetaNetX MNXR123348

71. alanine glyoxylate aminotransferase, EC 2.6.1.44
   l_alanine + glyoxalate <-> glycine + pyruvate  (cytoplasm)
   Genes: OCT59_007177
   KEGG R00369; MetaNetX MNXR95618
   Note: Sc-Agx1;Gibbs_energy_from_MetaCyc

72. l allothreonine acetaldehyde lyase, EC 4.1.2.48
   l_allothreonine <-> glycine + acetaldehyde  (cytoplasm)
   Genes: OCT59_012233
   KEGG R06171; MetaNetX MNXR104834

73. glycine oxygen oxidoreductase deaminating, EC 1.4.3.19
   glycine + o2 + h2o -> nh3 + glyoxalate + h2o2  (cytoplasm)
   Genes: OCT59_002300
   KEGG R00366; MetaNetX MNXR100352

74. serine hydroxymethyltransferase, EC 2.1.2.1
   tetrahydrofolate + l_serine <-> glycine + 5 10 methylenetetrahydrofolate + h2o  (cytoplasm)
   Genes: OCT59_011385 or OCT59_011128
   KEGG R00945; MetaNetX MNXR115952
   Note: Sc-Shm2;Gibbs_energy_from_MetaCyc

75. 2 oxoglutaramate amidase, EC 3.5.1.3
   h2o + 2_oxoglutaramate -> nh3 + 2_oxoglutarate  (cytoplasm)
   Genes: OCT59_008839
   KEGG R00269; MetaNetX MNXR105306
   Note: Gibbs_energy_from_MetaCyc

76. l glutamate nadp oxidoreductase, EC 1.4.1.4
   nh3 + 2_oxoglutarate + nadph + h_plus <-> l_glutamate + nadp + h2o  (cytoplasm)
   Genes: OCT59_022081 or OCT59_014593
   KEGG R00248; MetaNetX MNXR100086

77. isoleucine transaminase, EC 2.6.1.42
   l_isoleucine + 2_oxoglutarate <-> l_glutamate + s3 methyl 2 oxopentanoate  (cytoplasm)
   Genes: OCT59_029754
   KEGG R02199; MetaNetX MNXR96228
   Note: Sc-Bat1;Gibbs_energy_from_MetaCyc

78. n 5 phospho d ribosylanthranilate pyrophosphate phosphoribosyl transferase, EC 2.4.2.18
   5 phospho alpha d ribose 1 diphosphate + anthranilate <-> n 5 phosphoribosyl anthranilate + ppi  (cytoplasm)
   Genes: OCT59_004357
   KEGG R01073; MetaNetX MNXR95842

79. n 5 phospho beta d ribosylanthranilate ketol isomerase, EC 5.3.1.24
   n 5 phosphoribosyl anthranilate + h_plus <-> 1 2 carboxyphenylamino 1 deoxyribulose 5 phosphate  (cytoplasm)
   Genes: OCT59_019951
   KEGG R03509; MetaNetX MNXR103156

80. 1 2 carboxyphenylamino 1 deoxy d ribulose 5 phosphate carboxy lyasecyclizing, EC 4.1.1.48
   1 2 carboxyphenylamino 1 deoxyribulose 5 phosphate + h_plus <-> co2 + indoleglycerol_phosphate + h2o  (cytoplasm)
   Genes: OCT59_019951
   KEGG R03508; MetaNetX MNXR100814

81. pantothenate synthase, EC 6.3.2.1
   beta_alanine + atp + pantoate <-> ppi + amp + pantothenate + h_plus  (cytoplasm)
   Genes: OCT59_010745
   KEGG R02473

82. s adenosyl l methionine carboxy lyase 5 deoxy 5 adenosyl3 aminopropylmethylsulfonium forming, EC 4.1.1.50
   s adenosyl l methionine + h_plus <-> s_adenosylmethioninamine + co2  (cytoplasm)
   Genes: OCT59_025124
   KEGG R00178; MetaNetX MNXR95455

83. aspartate semialdehyde dehydrogenase, EC 1.2.1.11
   4 phospho l aspartate + nadph + 2 h_plus <-> l aspartate 4 semialdehyde + phosphate + nadp  (cytoplasm)
   Genes: OCT59_017554
   KEGG R02291; MetaNetX MNXR96039

84. l homoserine nad plus oxidoreductase, EC 1.1.1.3
   l aspartate 4 semialdehyde + nadh + h_plus -> nad + l_homoserine  (cytoplasm)
   Genes: OCT59_018165
   KEGG R01773; MetaNetX MNXR100735
   Note: direction_from_MetaCyc

85. atp l homoserine o phosphotransferase, EC 2.7.1.39
   l_homoserine + atp <-> adp + o phospho l homoserine  (cytoplasm)
   Genes: OCT59_025708
   KEGG R01771; MetaNetX MNXR100737

86. o phospho l homoserine phosphate lyase adding waterl threonine forming, EC 4.2.3.1
   o phospho l homoserine + h2o -> phosphate + l_threonine  (cytoplasm)
   Genes: OCT59_022738
   KEGG R01466; MetaNetX MNXR104846

87. 3 phospho d glycerate nad plus 2 oxidoreductase, EC 1.1.1.95
   nad + 3 phospho d glycerate <-> nadh + 3_phosphonooxypyruvate + 2 h_plus  (cytoplasm)
   Genes: OCT59_022407 or OCT59_022407
   KEGG R01513; MetaNetX MNXR132639

88. glutamate 5 semialdehyde dehydrogenase, EC 1.2.1.41
   nadph + 2 h_plus + l glutamyl 5 phosphate -> phosphate + l glutamate 5 semialdehyde + nadp  (cytoplasm)
   Genes: OCT59_007149
   KEGG R03313; MetaNetX MNXR99896
   Note: direction_from_MetaCyc

89. l glutamate 5 semialdehyde dehydratase spontaneous
   l glutamate 5 semialdehyde <-> 1 pyrroline 5 carboxylate + h2o  (cytoplasm)
   KEGG R03314; MetaNetX MNXR153703
   Note: Gibbs_energy_from_MetaCyc

90. pyrroline 5 carboxylate reductase, EC 1.5.1.2
   1 pyrroline 5 carboxylate + nadph + h_plus -> l_proline + nadp  (cytoplasm)
   KEGG R01251; MetaNetX MNXR116172
   Note: Gibbs_energy_from_MetaCyc

91. indole 3 acetaldehyde nad plus oxidoreductase, EC 1.2.1.3
   nad + indoleacetaldehyde + h2o <-> indoleacetate + nadh + 2 h_plus  (cytoplasm)
   Genes: OCT59_001963
   KEGG R02678; MetaNetX MNXR95744

92. 3 indoleacetonitrile aminohydrolase, EC 3.5.5.1
   3_indoleacetonitrile + 2 h2o <-> nh3 + indoleacetate  (cytoplasm)
   Genes: OCT59_026179
   KEGG R03093; MetaNetX MNXR102070

93. nadph coa glutathione oxidoreductase, EC 1.8.1.6
   2 l_cysteine + nadp <-> l_cystine + nadph + h_plus  (cytoplasm)
   Genes: OCT59_004258
   KEGG R00892; MetaNetX MNXR105303

94. acetyl coa acetoacetyl coa c acetyltransferase, EC 2.3.3.10
   3s 3 hydroxy 3 methylglutaryl coa + coa + h_plus <-> acetoacetyl_coa + acetyl_coa + h2o  (cytoplasm)
   Genes: OCT59_014642
   KEGG R01978; MetaNetX MNXR107257

95. acetyl coa 3 methyl 2 oxobutanoate c acetyltransferase, EC 2.3.3.13
   3 methyl 2 oxobutanoate + acetyl_coa + h2o -> coa + h_plus + 2_isopropylmalate  (cytoplasm)
   Genes: OCT59_014551
   KEGG R01213; MetaNetX MNXR132738

96. atp s5 methyl 5 thio d ribose 1 phosphotransferase, EC 2.7.1.100
   atp + 5 methylthio d ribose <-> adp + h_plus + s methyl 5 thio d ribose 1 phosphate  (cytoplasm)
   Genes: OCT59_010864
   KEGG R04143

97. l aminoadipate semialdehyde dehydrogenase, EC 1.2.1.31
   atp + nadph + h_plus + l 2 aminoadipate <-> ppi + amp + nadp + 2 aminoadipate 6 semialdehyde  (cytoplasm)
   Genes: OCT59_016692 or OCT59_014513
   KEGG R03103; MetaNetX MNXR95156
   Note: Gibbs_energy_from_MetaCyc; two-step reaction

98. s methyl 5' thioadenosine phosphate s methyl 5 thio alpha d ribosyl transferase, EC 2.4.2.28
   phosphate + 5_methylthioadenosine <-> adenine + h_plus + s methyl 5 thio d ribose 1 phosphate  (cytoplasm)
   Genes: OCT59_029279
   KEGG R01402; MetaNetX MNXR101745

99. l arogenate hydro lyase, EC 4.2.1.51
   h_plus + l_arogenate -> l_phenylalanine + co2 + h2o  (cytoplasm)
   Genes: OCT59_011381
   KEGG R00691; MetaNetX MNXR95958

100. l phenylalanine tetrahydrobiopterin oxygen oxidoreductase, EC 1.14.16.1
   l_phenylalanine + o2 + tetrahydrobiopterin <-> l_tyrosine + 4a_hydroxytetrahydrobiopterin  (cytoplasm)
   Genes: OCT59_022935
   KEGG R07211; MetaNetX MNXR152117

101. l tyrosine oxygen oxidoreductase deaminating, EC 1.4.3.2
   o2 + h2o + l_tyrosine -> nh3 + p_hydroxyphenylpyruvate + h2o2  (cytoplasm)
   Genes: OCT59_002300
   KEGG R00729; MetaNetX MNXR104995

102. 4 hydroxyphenylpyruvate dioxygenase, EC 1.13.11.27
   p_hydroxyphenylpyruvate + o2 -> homogentisate + co2  (cytoplasm)
   Genes: OCT59_001855
   KEGG R02521; MetaNetX MNXR94843
   Note: Ath-Hpd; Gibbs_energy_from_MetaCyc

103. homogentisate oxygen 1 2 oxidoreductase decyclizing, EC 1.13.11.5
   homogentisate + o2 -> 4_maleylacetoacetate + h_plus  (cytoplasm)
   Genes: OCT59_005202
   KEGG R02519; MetaNetX MNXR100628

104. 4 maleylacetoacetate cis trans isomerase, EC 5.2.1.2
   4_maleylacetoacetate <-> fumarylacetoacetate  (cytoplasm)
   Genes: OCT59_023327
   KEGG R03181; MetaNetX MNXR101325

105. 2 oxo 4 methyl 3 carboxypentanoate decarboxylation
   h_plus + 2 isopropyl 3 oxosuccinate -> 4 methyl 2 oxopentanoate + co2  (cytoplasm)
   KEGG R01652; MetaNetX MNXR102180
   Note: spontaneous, direction_from_MetaCyc

106. l aspartate 1 carboxy lyase, EC 4.1.1.11
   l_aspartate + h_plus -> beta_alanine + co2  (cytoplasm)
   Genes: OCT59_007985
   KEGG R00489; MetaNetX MNXR96077

Subsystem: Amino acid metabolism